Pentose phosphate pathway in Aciduliprofundum boonei T469
Subsystem of KBase model GCF_000025665.1, a genome-scale metabolic model of Aciduliprofundum boonei T469. It holds 7 reactions and 8 genes.
The model file names no subsystems; reactions are grouped by the subsystem or pathway that their identifiers have in BiGG, VMH, KEGG or MetaCyc, so a group may be only a fragment of its pathway.

- deoxyribose-5-phosphate ⇌ Acetaldehyde + Glyceraldehyde3-phosphate in the cytosol. 2-deoxy-D-ribose-5-phosphate acetaldehyde-lyase (D-glyceraldehyde-3-phosphate-forming) (EC 4.1.2.4), encoded by deoC [ABOO_RS00815]. KEGG R01066.
- Glyceraldehyde3-phosphate + Sedoheptulose7-phosphate ⇌ D-fructose-6-phosphate + D-Erythrose4-phosphate in the cytosol. sedoheptulose-7-phosphate:D-glyceraldehyde-3-phosphate glyceronetransferase (EC 2.2.1.2), encoded by ABOO_RS03555. KEGG R08575.
- Glyceraldehyde3-phosphate + Sedoheptulose7-phosphate ⇌ ribose-5-phosphate + D-Xylulose5-phosphate in the cytosol. Sedoheptulose-7-phosphate:D-glyceraldehyde-3-phosphate glycolaldehyde transferase (EC 2.2.1.1), encoded by ABOO_RS03560 or ABOO_RS03565. KEGG R01641.
- ribose-5-phosphate ⇌ D-Ribulose5-phosphate in the cytosol. D-ribose-5-phosphate aldose-ketose-isomerase (EC 5.3.1.6), encoded by rpiA [ABOO_RS02750]. KEGG R01056.
- D-Ribulose5-phosphate ⇌ D-Xylulose5-phosphate in the cytosol. D-Ribulose-5-phosphate 3-epimerase (EC 5.1.3.1), encoded by rpe [ABOO_RS02425]. KEGG R01529.
- Formaldehyde + D-Ribulose5-phosphate ⇌ D-arabino-6-Phospho-hex-3-ulose in the cytosol. D-arabino-hex-3-ulose-6-phosphate formaldehyde-lyase (D-ribulose-5-phosphate-forming) (EC 4.1.2.43), encoded by hxlA [ABOO_RS02290]. KEGG R05338.
- ATP + ribose-5-phosphate ⇌ AMP + H+ + PRPP in the cytosol. ATP:D-ribose-5-phosphate diphosphotransferase (EC 2.7.6.1), encoded by ABOO_RS01065. KEGG R01049.